Betaine biosynthesis via choline pathway in Paenirhodobacter enshiensis

Class: Amine and polyamine biosynthesis. Proteins placed by automatic annotation (unreviewed entries).

Sub-pathway: betaine aldehyde from choline (cytochrome c reductase route)
Step 1 of 1: choline dehydrogenase (EC 1.1.99.1). Genes: CG50_09015 (A0A086Y662)
  choline + A = betaine aldehyde + AH2 [RHEA:17433]

Sub-pathway: betaine from betaine aldehyde
Step 1 of 1: betaine-aldehyde dehydrogenase (EC 1.2.1.8). Genes: betB (CG50_09020, A0A086Y663)
  betaine aldehyde + NAD(+) + H2O = glycine betaine + NADH + 2 H(+) [RHEA:15305]

Not placed at a step:
Other members. Genes: betI (CG50_09025, A0A086Y664)
